NAD biosynthesis in Symmachiella dynata Mal52

Genome GCF_007747995.1 (Planctomycetota); 6 of 9 orthologous groups present.

- NadB, Aspartate oxidase (COG0029; EC 1.4.3.16): Mal52_RS24795 (WP_197534452.1, 544 aa)
  L-aspartate + O2 = iminosuccinate + H2O2
- NadA, Quinolinate synthase (COG0379; EC 2.5.1.72): Mal52_RS13575 (WP_197534895.1, 339 aa)
  iminosuccinate + dihydroxyacetone phosphate = quinolinate + phosphate + 2 H2O + H(+)
- NadC, Nicotinate-nucleotide pyrophosphorylase (COG0157; EC 2.4.2.19): Mal52_RS26345 (WP_231962449.1, 296 aa)
  nicotinate beta-D-ribonucleotide + CO2 + diphosphate = quinolinate + 5-phospho-alpha-D-ribose 1-diphosphate + 2 H(+)
- NadD, Nicotinate mononucleotide adenylyltransferase (COG1057; EC 2.7.7.18): Mal52_RS20980 (WP_145378472.1, 199 aa)
  nicotinate beta-D-ribonucleotide + ATP + H(+) = deamido-NAD(+) + diphosphate
- NadE, NAD+ synthase (COG0171; EC 6.3.1.5): Mal52_RS20210 (WP_145378327.1, 551 aa)
  deamido-NAD(+) + NH4(+) + ATP = AMP + diphosphate + NAD(+) + H(+)
- PncC, Nicotinamide mononucleotide deamidase (COG1546; EC 3.5.1.42): Mal52_RS16960 (WP_145377464.1, 423 aa), Mal52_RS19710 (WP_145378222.1, 168 aa)
  beta-nicotinamide D-ribonucleotide + H2O = nicotinate beta-D-ribonucleotide + NH4(+)
Not found in this genome: PncB (COG1488), NadR (COG1056), NadR3 (COG3172)
